Organism: Micromonospora carbonacea. Proteins placed by automatic annotation (unreviewed entries).

Member: phosphoenolpyruvate carboxykinase (GTP) (EC 4.1.1.32). Genes: pckG (GA0070563_111214, A0A1C5A6N2)
  oxaloacetate + GTP = phosphoenolpyruvate + GDP + CO2 [RHEA:10388]
Member: fructose-bisphosphatase (EC 3.1.3.11). Genes: GA0070563_111198 (A0A1C5A6X8)
  beta-D-fructose 1,6-bisphosphate + H2O = beta-D-fructose 6-phosphate + phosphate [RHEA:11064]
Member: glucose-6-phosphate isomerase (EC 5.3.1.9). Genes: pgi (GA0070563_109206, A0A1C4ZSI9)
  alpha-D-glucose 6-phosphate = beta-D-fructose 6-phosphate [RHEA:11816]
Member: triose-phosphate isomerase (EC 5.3.1.1). Genes: tpiA (GA0070563_104314, A0A1C4X8Q7)
  D-glyceraldehyde 3-phosphate = dihydroxyacetone phosphate [RHEA:18585]

Pathway: gluconeogenesis (carbohydrate biosynthesis) in Micromonospora carbonacea.
